# Cell wall organisation > pectin > rhamnogalacturonan I > modification and degradation

Organism: Lactuca sativa
Source: MapMan bin assignment (PLAZA 5.0)

Cell wall organisation > pectin > rhamnogalacturonan I > modification and degradation > rhamnogalacturonan-I galactose oxidase (RUBY) (11):
- Lsat_1_v5_gn_1_16200
- Lsat_1_v5_gn_1_16221
- Lsat_1_v5_gn_4_114660
- Lsat_1_v5_gn_4_115220
- Lsat_1_v5_gn_4_115301
- Lsat_1_v5_gn_4_115321
- Lsat_1_v5_gn_4_115361
- Lsat_1_v5_gn_4_115481
- Lsat_1_v5_gn_5_26180
- Lsat_1_v5_gn_5_26201
- Lsat_1_v5_gn_5_26221

Cell wall organisation > pectin > rhamnogalacturonan I > modification and degradation > rhamnogalacturonan-I O-acetyltransferase (TBL) (2):
Lsat_1_v5_gn_5_74381 Lsat_1_v5_gn_9_3961

Cell wall organisation > pectin > rhamnogalacturonan I > modification and degradation > beta-galactosidase (BGAL) (11):
- Lsat_1_v5_gn_5_139760
- Lsat_1_v5_gn_2_78140
- Lsat_1_v5_gn_5_135361
- Lsat_1_v5_gn_7_91720
- Lsat_1_v5_gn_0_11160
- Lsat_1_v5_gn_4_151720
- Lsat_1_v5_gn_6_60680
- Lsat_1_v5_gn_6_46900
- Lsat_1_v5_gn_4_95281
- Lsat_1_v5_gn_8_75520
- Lsat_1_v5_gn_4_136340

Cell wall organisation > pectin > rhamnogalacturonan I > modification and degradation > alpha-L-arabinofuranosidase activities (12):
Lsat_1_v5_gn_9_118000, Lsat_1_v5_gn_6_19060, Lsat_1_v5_gn_9_117881, Lsat_1_v5_gn_1_4321, Lsat_1_v5_gn_8_109421, Lsat_1_v5_gn_9_2920, Lsat_1_v5_gn_5_106761, Lsat_1_v5_gn_8_148361, Lsat_1_v5_gn_9_32321, Lsat_1_v5_gn_9_43681, Lsat_1_v5_gn_4_158221, Lsat_1_v5_gn_6_78780

Cell wall organisation > pectin > rhamnogalacturonan I > modification and degradation > glycosyltransferase (MUCI70) (4):
Lsat_1_v5_gn_7_105241 Lsat_1_v5_gn_4_53221 Lsat_1_v5_gn_1_126181 Lsat_1_v5_gn_7_21361

Identifier: 21.3.2.2
Parent bin: Cell wall organisation > pectin > rhamnogalacturonan I
Child terms with annotated genes: Cell wall organisation > pectin > rhamnogalacturonan I > modification and degradation > rhamnogalacturonan-I galactose oxidase (RUBY) (11); Cell wall organisation > pectin > rhamnogalacturonan I > modification and degradation > rhamnogalacturonan-I O-acetyltransferase (TBL) (2); Cell wall organisation > pectin > rhamnogalacturonan I > modification and degradation > beta-galactosidase (BGAL) (11); Cell wall organisation > pectin > rhamnogalacturonan I > modification and degradation > alpha-L-arabinofuranosidase activities (12); Cell wall organisation > pectin > rhamnogalacturonan I > modification and degradation > glycosyltransferase (MUCI70) (4)
